Tetrahydrofolate biosynthesis in Sanguibacteroides justesenii

Class: Cofactor biosynthesis. Proteins placed by automatic annotation (unreviewed entries).

Sub-pathway: 2-amino-4-hydroxy-6-hydroxymethyl-7,8-dihydropteridine diphosphate from 7,8-dihydroneopterin triphosphate
Step 3 of 4: dihydroneopterin aldolase (EC 4.1.2.25). Genes: BA92_13790 (A0A0C3RB81)
  7,8-dihydroneopterin = 6-hydroxymethyl-7,8-dihydropterin + glycolaldehyde [RHEA:10540]

Sub-pathway: 7,8-dihydrofolate from 2-amino-4-hydroxy-6-hydroxymethyl-7,8-dihydropteridine diphosphate and 4-aminobenzoate
Step 1 of 2: dihydropteroate synthase (EC 2.5.1.15). Genes: BA92_05645 (A0A0C3MHB4)
  (7,8-dihydropterin-6-yl)methyl diphosphate + 4-aminobenzoate = 7,8-dihydropteroate + diphosphate [RHEA:19949]

Sub-pathway: 5,6,7,8-tetrahydrofolate from 7,8-dihydrofolate
Step 1 of 1: dihydrofolate reductase (EC 1.5.1.3). Genes: BA92_07475 (A0A0C3MEI7)
  (6S)-5,6,7,8-tetrahydrofolate + NADP(+) = 7,8-dihydrofolate + NADPH + H(+) [RHEA:15009]

Not placed at a step:
Other members. Genes: BA92_13965 (A0A0C3RDQ3)
